Pathway: Pantothenate and CoA biosynthesis - Leuconostoc sp. C2
KEGG pathway lec00770
Organism: Leuconostoc sp. C2 (Prokaryotes > Bacteria > Bacilli > Leuconostoc)
Derived from the reference map by orthology, which does not show that the pathway is active here.
Class: Metabolism > Metabolism of cofactors and vitamins

[Coenzyme A biosynthesis, pantothenate => CoA (module M00120, complete in this genome)]
(1) Pantothenate => D-4'-Phosphopantothenate. ATP + Pantothenate <=> ADP + D-4'-Phosphopantothenate (R03018, EC 2.7.1.33). Catalysed by type I pantothenate kinase: LGMK_05730.
(2) D-4'-Phosphopantothenate => (R)-4'-Phosphopantothenoyl-L-cysteine. CTP + D-4'-Phosphopantothenate + L-Cysteine <=> CMP + Diphosphate + (R)-4'-Phosphopantothenoyl-L-cysteine (R04231, EC 6.3.2.5). Catalysed by phosphopantothenoylcysteine decarboxylase / phosphopantothenate---cysteine ligase: LGMK_01380.
(3) (R)-4'-Phosphopantothenoyl-L-cysteine => Pantetheine 4'-phosphate. (R)-4'-Phosphopantothenoyl-L-cysteine <=> Pantetheine 4'-phosphate + CO2 (R03269, EC 4.1.1.36). Catalysed by phosphopantothenoylcysteine decarboxylase / phosphopantothenate---cysteine ligase: LGMK_01380.
(4) Pantetheine 4'-phosphate <=> Dephospho-CoA. ATP + Pantetheine 4'-phosphate <=> Diphosphate + Dephospho-CoA (R03035, EC 2.7.7.3). Catalysed by pantetheine-phosphate adenylyltransferase: coaD (LGMK_00410).
(5) Dephospho-CoA => CoA. ATP + Dephospho-CoA <=> ADP + CoA (R00130, EC 2.7.1.24). Catalysed by dephospho-CoA kinase: LGMK_06755.

[Further reactions]
2-Dehydropantoate <=> (R)-Pantoate. (R)-Pantoate + NADP+ <=> 2-Dehydropantoate + NADPH + H+ (R02472, EC 1.1.1.169). Catalysed by 2-dehydropantoate 2-reductase: LGMK_03420, LGMK_07755.
L-Valine <=> 3-Methyl-2-oxobutanoic acid. L-Valine + 2-Oxoglutarate <=> 3-Methyl-2-oxobutanoic acid + L-Glutamate (R01214, EC 2.6.1.42). Catalysed by branched-chain amino acid aminotransferase: LGMK_02755.
CoA + Apo-[acyl-carrier protein] => Acyl-carrier protein + Adenosine 3',5'-bisphosphate. CoA + Apo-[acyl-carrier protein] <=> Adenosine 3',5'-bisphosphate + Acyl-carrier protein (R01625, EC 2.7.8.7, 2.7.8.-). Catalysed by holo-[acyl-carrier protein] synthase: acpS (LGMK_07620); 4'-phosphopantetheinyl transferase: LGMK_06020.
Pyruvate => (S)-2-Acetolactate. (S)-2-Acetolactate + CO2 <=> 2 Pyruvate (R00226, EC 2.2.1.6). Catalysed by acetolactate synthase I/II/III large subunit: LGMK_04315.
Pantetheine => Pantetheine 4'-phosphate. ATP + Pantetheine <=> ADP + Pantetheine 4'-phosphate (R02971, EC 2.7.1.33). Catalysed by type I pantothenate kinase: LGMK_05730.
N-((R)-Pantothenoyl)-L-cysteine => (R)-4'-Phosphopantothenoyl-L-cysteine. ATP + N-((R)-Pantothenoyl)-L-cysteine <=> ADP + (R)-4'-Phosphopantothenoyl-L-cysteine (R04391, EC 2.7.1.33). Catalysed by type I pantothenate kinase: LGMK_05730.

[Modules complete in this genome]
Coenzyme A biosynthesis, pantothenate => CoA (M00120)
